Tyrosine metabolism - Athalassotoga saccharophila
KEGG pathway asac00350
Organism: Athalassotoga saccharophila (Prokaryotes > Bacteria > Thermotogota > Athalassotoga)
The steps and any description are KEGG's general ones. This genome's genes are matched to them by orthology.
Class: Metabolism > Amino acid metabolism

Reactions
- L-Tyrosine <=> 3-(4-Hydroxyphenyl)pyruvate. L-Tyrosine + 2-Oxoglutarate <=> 3-(4-Hydroxyphenyl)pyruvate + L-Glutamate (R00734, EC 2.6.1.1, 2.6.1.9). Catalysed by aspartate aminotransferase: ATHSA_0288, ATHSA_1325; histidinol-phosphate aminotransferase: ATHSA_0893.
- 3-(4-Hydroxyphenyl)pyruvate <=> 2-Hydroxy-3-(4-hydroxyphenyl)propenoate (R03342, EC 5.3.2.1). Catalysed by phenylpyruvate tautomerase: ATHSA_1397.
